Pyrimidine catabolism in Paludibacter jiangxiensis NM7
Subsystem of AGORA2 Paludibacter jiangxiensis NM7, a genome-scale metabolic model of Paludibacter jiangxiensis NM7, version 2.01. It holds 9 reactions and 6 genes.
Reactions are grouped by the subsystem they have in other AGORA2 strains.

reaction | equation | compartment | EC | gene rule | PMID
DCMPDA: DCMP Deaminase | dCMP + Water + proton ⇌ dUMP + Ammonium | cytoplasm | 3.5.4.12 | PJIAN_RS02330 | -
NTD1: 5-Nucleotidase (dUMP) | dUMP + Water → Deoxyuridine + hydrogenphosphate | cytoplasm | 3.1.3.5, 3.1.3.89 | PJIAN_RS09275 or PJIAN_RS09270 or PJIAN_RS13765 | -
DUTPDP: DUTP Diphosphatase | dUTP + Water → dUMP + proton + Diphosphate | cytoplasm | 3.6.1.-, 3.6.1.23, 3.6.1.9 | PJIAN_RS04220 | -
NTD2: 5-Nucleotidase (UMP) | Water + UMP → hydrogenphosphate + Uridine | cytoplasm | 3.1.3.5 | PJIAN_RS09270 or PJIAN_RS09275 | -
NTD3: 5-Nucleotidase (dCMP) | dCMP + Water → Deoxycytidine + hydrogenphosphate | cytoplasm | 3.1.3.5, 3.1.3.89 | PJIAN_RS09270 or PJIAN_RS09275 | -
DCYTD: Deoxycytidine Deaminase | Deoxycytidine + Water + proton → Deoxyuridine + Ammonium | cytoplasm | 3.5.4.5 | PJIAN_RS13900 | -
NTD4: 5-Nucleotidase (CMP) | CMP + Water → Cytidine + hydrogenphosphate | cytoplasm | 3.1.3.5, 3.1.3.91 | PJIAN_RS09275 or PJIAN_RS09270 | -
CYTD: Cytidine Deaminase | Cytidine + Water + proton → Ammonium + Uridine | cytoplasm | 3.5.4.5 | PJIAN_RS13900 | -
NTD5: 5-Nucleotidase (dTMP) | dTMP + Water → hydrogenphosphate + Thymidine | cytoplasm | 3.1.3.35, 3.1.3.5, 3.1.3.89 | PJIAN_RS09275 or PJIAN_RS09270 | -